Porphyrin metabolism - Aliivibrio fischeri MJ11
KEGG pathway vfm00860
Organism: Aliivibrio fischeri MJ11 (Prokaryotes > Bacteria > other Gammaproteobacteria > Aliivibrio)
Projected from a reference pathway through KEGG orthologs, so not all of it need apply to this organism.
Class: Metabolism > Metabolism of cofactors and vitamins

[Heme biosynthesis, plants and bacteria, glutamate => heme (module M00121, complete in this genome)]
1. L-Glutamate => L-Glutamyl-tRNA(Glu). tRNA(Glu) + L-Glutamate + ATP <=> L-Glutamyl-tRNA(Glu) + Diphosphate + AMP (R05578, EC 6.1.1.17). Catalysed by glutamyl-tRNA synthetase: gltX (VFMJ11_2020).
2. L-Glutamyl-tRNA(Glu) => (S)-4-Amino-5-oxopentanoate. L-Glutamyl-tRNA(Glu) + NADPH + H+ <=> (S)-4-Amino-5-oxopentanoate + tRNA(Glu) + NADP+ (R04109, EC 1.2.1.70). Catalysed by glutamyl-tRNA reductase: hemA (VFMJ11_0803).
3. (S)-4-Amino-5-oxopentanoate => 5-Aminolevulinate. 5-Aminolevulinate <=> (S)-4-Amino-5-oxopentanoate (R02272, EC 5.4.3.8). Catalysed by glutamate-1-semialdehyde 2,1-aminomutase: hemL (VFMJ11_2243).
4. 5-Aminolevulinate => Porphobilinogen. 2 5-Aminolevulinate <=> Porphobilinogen + 2 H2O (R00036, EC 4.2.1.24). Catalysed by porphobilinogen synthase: hemB (VFMJ11_0052).
5. Porphobilinogen => Hydroxymethylbilane. 4 Porphobilinogen + H2O <=> Hydroxymethylbilane + 4 Ammonia (R00084, EC 2.5.1.61). Catalysed by hydroxymethylbilane synthase: hemC (VFMJ11_0064).
6. Hydroxymethylbilane => Uroporphyrinogen III. Hydroxymethylbilane <=> Uroporphyrinogen III + H2O (R03165, EC 4.2.1.75). Catalysed by uroporphyrinogen-III synthase: hemD (VFMJ11_0063).
7. Uroporphyrinogen III => Coproporphyrinogen III. Uroporphyrinogen III <=> Coproporphyrinogen III + 4 CO2 (R03197, EC 4.1.1.37). Catalysed by uroporphyrinogen decarboxylase: hemE (VFMJ11_2520).
8. Coproporphyrinogen III => Protoporphyrinogen IX. Coproporphyrinogen III + Oxygen <=> Protoporphyrinogen IX + 2 CO2 + 2 H2O (R03220, EC 1.3.3.3). Catalysed by coproporphyrinogen III oxidase: VFMJ11_A0571. Alternatively: Coproporphyrinogen III + 2 S-Adenosyl-L-methionine <=> Protoporphyrinogen IX + 2 CO2 + 2 L-Methionine + 2 5'-Deoxyadenosine (R06895, EC 1.3.98.3). Catalysed by oxygen-independent coproporphyrinogen III oxidase: hemN (VFMJ11_0078).
9. Protoporphyrinogen IX => Protoporphyrin. Protoporphyrinogen IX + 3 Quinone <=> Protoporphyrin + 3 Hydroquinone (R09489, EC 1.3.5.3). Catalysed by menaquinone-dependent protoporphyrinogen oxidase: VFMJ11_0027.
10. Protoporphyrin => Heme. Protoporphyrin + Fe2+ <=> Heme + 2 H+ (R00310, EC 4.98.1.1). Catalysed by protoporphyrin/coproporphyrin ferrochelatase: hemH (VFMJ11_0831).

[Siroheme biosynthesis, glutamyl-tRNA => siroheme (module M00846, partly present)]
1. L-Glutamyl-tRNA(Glu) => (S)-4-Amino-5-oxopentanoate. Reaction R04109 (hemA), as in step 2 of module M00121.
2. (S)-4-Amino-5-oxopentanoate => 5-Aminolevulinate. Reaction R02272 (hemL), as in step 3 of module M00121.
3. 5-Aminolevulinate => Porphobilinogen. Reaction R00036 (hemB), as in step 4 of module M00121.
4. Porphobilinogen => Hydroxymethylbilane. Reaction R00084 (hemC), as in step 5 of module M00121.
5. Hydroxymethylbilane => Uroporphyrinogen III. Reaction R03165 (hemD), as in step 6 of module M00121.
6. Uroporphyrinogen III => Precorrin 2. 2 S-Adenosyl-L-methionine + Uroporphyrinogen III <=> 2 S-Adenosyl-L-homocysteine + Precorrin 2 (R03194, EC 2.1.1.107). Catalysed by uroporphyrin-III C-methyltransferase: cobA (VFMJ11_0809); uroporphyrin-III C-methyltransferase: VFMJ11_0062.
7. Precorrin 2 => Sirohydrochlorin. Precorrin 2 + NAD+ <=> Sirohydrochlorin + NADH + H+ (R03947, EC 1.3.1.76). Catalysed by precorrin-2 dehydrogenase: VFMJ11_1625.
8. Sirohydrochlorin => Siroheme. Reaction R02864. No gene is listed for this step.

[Further reactions]
  Cob(II)yrinate a,c diamide => Adenosyl cobyrinate a,c diamide. 2 ATP + 2 Cob(II)yrinate a,c diamide + [Reduced NADPH---hemoprotein reductase] <=> 2 Triphosphate + 2 Adenosyl cobyrinate a,c diamide + [Oxidized NADPH---hemoprotein reductase] (R12184, EC 2.5.1.17). Catalysed by cob(I)alamin adenosyltransferase: cobO (VFMJ11_1877).
  Adenosyl cobyrinate a,c diamide => Adenosyl cobyrinate hexaamide. Adenosyl cobyrinate a,c diamide + 4 L-Glutamine + 4 ATP + 4 H2O <=> Adenosyl cobyrinate hexaamide + 4 L-Glutamate + 4 Orthophosphate + 4 ADP (R05225, EC 6.3.5.10). Catalysed by adenosylcobyric acid synthase: cobQ (VFMJ11_A0326).
  Adenosyl cobyrinate hexaamide => Adenosyl cobinamide. ATP + Adenosyl cobyrinate hexaamide + (R)-1-Aminopropan-2-ol <=> ADP + Orthophosphate + Adenosyl cobinamide (R07302, EC 6.3.1.10). Catalysed by adenosylcobinamide-phosphate synthase: VFMJ11_2237.
  Adenosyl cobyrinate hexaamide => Adenosyl cobinamide phosphate. Adenosyl cobyrinate hexaamide + D-1-Aminopropan-2-ol O-phosphate + ATP <=> Adenosyl cobinamide phosphate + ADP + Orthophosphate (R06529, EC 6.3.1.10). Catalysed by adenosylcobinamide-phosphate synthase: VFMJ11_2237.
  Coproporphyrin III => Fe-coproporphyrin III. Fe-coproporphyrin III + 2 H+ <=> Coproporphyrin III + Fe2+ (R11329, EC 4.99.1.9). Catalysed by protoporphyrin/coproporphyrin ferrochelatase: hemH.
  Cob(I)yrinate a,c diamide => Adenosyl cobyrinate a,c diamide. Cob(I)yrinate a,c diamide + ATP <=> Adenosyl cobyrinate a,c diamide + Triphosphate (R05220, EC 2.5.1.17). Catalysed by cob(I)alamin adenosyltransferase: cobO.
  Uroporphyrinogen I => Coproporphyrinogen I. Uroporphyrinogen I <=> Coproporphyrinogen I + 4 CO2 (R04972, EC 4.1.1.37). Catalysed by uroporphyrinogen decarboxylase: hemE.
  Heme => Biliverdin-IX-delta + Fe2+. Heme + 3 Reduced acceptor + 3 Oxygen <=> Biliverdin-IX-delta + CO + Fe2+ + 3 Acceptor + 3 H2O (R11816, EC 1.14.99.58). Catalysed by heme oxygenase (biliverdin-IX-beta and delta-forming): VFMJ11_1308.
  Heme => Biliverdin-IX-beta + Fe2+. Heme + 3 Reduced acceptor + 3 Oxygen <=> Biliverdin-IX-beta + CO + Fe2+ + 3 Acceptor + 3 H2O (R11817, EC 1.14.99.58). Catalysed by heme oxygenase (biliverdin-IX-beta and delta-forming): VFMJ11_1308.
  Cob(I)alamin => Cobamide coenzyme. ATP + Cob(I)alamin <=> Triphosphate + Cobamide coenzyme (R01492, EC 2.5.1.17). Catalysed by cob(I)alamin adenosyltransferase: cobO.
  Cobinamide => Adenosyl cobinamide. ATP + Cobinamide <=> Triphosphate + Adenosyl cobinamide (R07268, EC 2.5.1.17). Catalysed by cob(I)alamin adenosyltransferase: cobO.

[Modules complete in this genome]
  Heme biosynthesis, plants and bacteria, glutamate => heme (M00121)
